Type IVB secretion/DNA transfer system in Silvanigrella aquatica MWH-Nonnen-W8red

Genome GCF_001907975.1 (Bdellovibrionota); 1 of 7 orthologous groups present.

- DotG, Type IVB secretion/DNA transfer system protein DotG/IcmE, contains pentapeptide repeats (COG1357): AXG55_RS06080 (WP_148697239.1, 314 aa), AXG55_RS12805 (WP_148698497.1, 183 aa)
Not found in this genome: DotC (COG6034), DotD (COG6035), DotE (COG6036), DotF (COG6037), DotH (COG6038), DotN (COG6039)
